A KEGG organism pathway
Organism: Arachidicoccus terrestris (Prokaryotes > Bacteria > Bacteroidota > Arachidicoccus)
Projected from a reference pathway through KEGG orthologs, so not all of it need apply to this organism.

## Interactions and regulation (reference wiring, genes placed by orthology)
K9M52_15830 [oxa] inhibits beta-Lactam antibiotics.
beta-Lactam antibiotics inhibits K9M52_15095 [mrcA], mrdA, K9M52_10760 [ftsI] and the complex of K9M52_03395 [acrB] group (K9M52_03395 [acrB], K9M52_05130 [acrB], K9M52_05230 [acrB], K9M52_10255 [acrB], K9M52_18130 [acrB]) + K9M52_03400 [acrA] group (K9M52_03400 [acrA], K9M52_05135 [acrA], K9M52_05225 [acrA], K9M52_10260 [acrA]) + K9M52_05140 [tolC] group (K9M52_05140 [tolC], K9M52_07465 [tolC], K9M52_15690 [tolC], K9M52_15790 [tolC], K9M52_16830 [tolC], K9M52_17515 [tolC], K9M52_03390 [oprM], K9M52_05235 [oprM], K9M52_10250 [oprM]).
beta-Lactam antibiotics activates K9M52_09265 [blaR1]/K9M52_10065 [blaR1]/K9M52_10070 [blaR1].
K9M52_09265 [blaR1]/K9M52_10065 [blaR1]/K9M52_10070 [blaR1] inhibits K9M52_09260 [blaI]/K9M52_10075 [blaI].
K9M52_09260 [blaI]/K9M52_10075 [blaI] represses expression of bla.
bla inhibits beta-Lactam antibiotics.

## Genes
K9M52_09265: M48 family metalloprotease [K02172]
K9M52_10065: TonB-dependent receptor plug domain-containing protein [K02172]
K9M52_10070: TonB-dependent receptor plug domain-containing protein [K02172]
K9M52_09260: BlaI/MecI/CopY family transcriptional regulator [K02171]
K9M52_10075: BlaI/MecI/CopY family transcriptional regulator [K02171]
bla (K9M52_01425): class A beta-lactamase [K17836; EC 3.5.2.6]
K9M52_03400: efflux RND transporter periplasmic adaptor subunit [K03585]
K9M52_05135: efflux RND transporter periplasmic adaptor subunit [K03585]
K9M52_05225: efflux RND transporter periplasmic adaptor subunit [K03585]
K9M52_10260: efflux RND transporter periplasmic adaptor subunit [K03585]
K9M52_03395: efflux RND transporter permease subunit [K18138]
K9M52_05130: multidrug efflux RND transporter permease subunit [K18138]
K9M52_05230: efflux RND transporter permease subunit [K18138]
K9M52_10255: efflux RND transporter permease subunit [K18138]
K9M52_18130: efflux RND transporter permease subunit [K18138]
K9M52_03390: TolC family protein [K18139]
K9M52_05235: efflux transporter outer membrane subunit [K18139]
K9M52_10250: efflux transporter outer membrane subunit [K18139]
K9M52_05140: TolC family protein [K12340]
K9M52_07465: TolC family protein [K12340]
K9M52_15690: TolC family protein [K12340]
K9M52_15790: TolC family protein [K12340]
K9M52_16830: TolC family protein [K12340]
K9M52_17515: TolC family protein [K12340]
K9M52_15095: penicillin-binding protein [K05366; EC 2.4.99.28, 3.4.16.4]
mrdA (K9M52_08435): penicillin-binding protein 2 [K05515; EC 3.4.16.4]
K9M52_10760: transpeptidase family protein [K03587; EC 3.4.16.4]
bla (K9M52_07045): subclass B1 metallo-beta-lactamase [K17837; EC 3.5.2.6]
K9M52_15830: class D beta-lactamase [K17838; EC 3.5.2.6]

The pathway described above: beta-Lactam resistance - Arachidicoccus terrestris
KEGG pathway atee01501
Class: Human Diseases > Drug resistance: antimicrobial

## Modules complete in this genome
beta-Lactam resistance, Bla system (M00627)
